Coenzyme A biosynthesis in Rugamonas rivuli

Class: Cofactor biosynthesis. Proteins placed by automatic annotation (unreviewed entries).

Sub-pathway: CoA from (R)-pantothenate
Step 1 of 5: pantothenate kinase (EC 2.7.1.33). Genes: coaX (GEV01_14735, A0A843SKA6)
  (R)-pantothenate + ATP = (R)-4'-phosphopantothenate + ADP + H(+) [RHEA:16373]
Step 3 of 5: phosphopantothenoylcysteine decarboxylase (EC 4.1.1.36); phosphopantothenate--cysteine ligase (CTP) (EC 6.3.2.5). Genes: coaBC (GEV01_15420, A0A843SFK4)
  N-[(R)-4-phosphopantothenoyl]-L-cysteine + H(+) = (R)-4'-phosphopantetheine + CO2 [RHEA:16793]
  (R)-4'-phosphopantothenate + L-cysteine + CTP = N-[(R)-4-phosphopantothenoyl]-L-cysteine + CMP + diphosphate + H(+) [RHEA:19397]
Step 4 of 5: pantetheine-phosphate adenylyltransferase (EC 2.7.7.3). Genes: coaD (GEV01_05510, A0A843S4C3), coaD (GEV01_24025, A0A843SKG2)
  (R)-4'-phosphopantetheine + ATP + H(+) = 3'-dephospho-CoA + diphosphate [RHEA:19801]
Step 5 of 5: dephospho-CoA kinase (EC 2.7.1.24). Genes: coaE (GEV01_13475, A0A843S7W4)
  3'-dephospho-CoA + ATP = ADP + CoA + H(+) [RHEA:18245]
